Organism: Homo sapiens
Modification: phosphorylation
Evidence: text mining, prediction, high-throughput screens or automatic expansion of pathway diagrams; not curated as such by hand; the effect may be indirect

Proteins and sites reported downstream:
- GSK3B: Ser369 [Sparser; PMID 33115268]

Upstream protein: RUNX2
Protein name: Runt-related transcription factor 2